# Citrate cycle (TCA cycle) - Methanoculleus bourgensis MAB1
KEGG pathway mema00020
Organism: Methanoculleus bourgensis MAB1 (Prokaryotes > Archaea > Methanobacteriota > Methanoculleus)
Derived from the reference map by orthology, which does not show that the pathway is active here.
Class: Metabolism > Carbohydrate metabolism

The citrate cycle (TCA cycle, Krebs cycle) is an important aerobic pathway for the final steps of the oxidation of carbohydrates and fatty acids. The cycle starts with acetyl-CoA, the activated form of acetate, derived from glycolysis and pyruvate oxidation for carbohydrates and from beta oxidation of fatty acids. The two-carbon acetyl group in acetyl-CoA is transferred to the four-carbon compound of oxaloacetate to form the six-carbon compound of citrate. In a series of reactions two carbons in citrate are oxidized to CO2 and the reaction pathway supplies NADH for use in the oxidative phosphorylation and other metabolic processes. The pathway also supplies important precursor metabolites including 2-oxoglutarate. At the end of the cycle the remaining four-carbon part is transformed back to oxaloacetate. According to the genome sequence data, many organisms seem to lack genes for the full cycle, but contain genes for specific segments.

[Citrate cycle, second carbon oxidation, 2-oxoglutarate => oxaloacetate (module M00011, partly present)]
(1) 2-Oxoglutarate + Enzyme N6-(lipoyl)lysine => [Dihydrolipoyllysine-residue succinyltransferase] S-succinyldihydrolipoyllysine. Reaction R00621 then R03316 or R01700. No gene is listed for this step.
(2) [Dihydrolipoyllysine-residue succinyltransferase] S-succinyldihydrolipoyllysine <=> Succinyl-CoA + Enzyme N6-(dihydrolipoyl)lysine. Reaction R02570. No gene is listed for this step.
(3) Enzyme N6-(dihydrolipoyl)lysine <=> Enzyme N6-(lipoyl)lysine. Enzyme N6-(dihydrolipoyl)lysine + NAD+ <=> Enzyme N6-(lipoyl)lysine + NADH + H+ (R07618, EC 1.8.1.4). Catalysed by dihydrolipoyl dehydrogenase: MMAB1_0563.
Alternative to steps 1-2: 2-Oxoglutarate <=> Succinyl-CoA. 2 Reduced ferredoxin + Succinyl-CoA + CO2 + 2 H+ <=> 2 Oxidized ferredoxin + 2-Oxoglutarate + CoA (R01197, EC 1.2.7.11, 1.2.7.3). Catalysed by 2-oxoglutarate/2-oxoacid ferredoxin oxidoreductase subunit alpha: MMAB1_0296, korA (MMAB1_1169); 2-oxoglutarate/2-oxoacid ferredoxin oxidoreductase subunit beta: MMAB1_0295, korB (MMAB1_1168); 2-oxoglutarate ferredoxin oxidoreductase subunit delta: MMAB1_1170; 2-oxoglutarate ferredoxin oxidoreductase subunit gamma: korC (MMAB1_1167).
(4) Succinyl-CoA <=> Succinate. ATP + Succinate + CoA <=> ADP + Orthophosphate + Succinyl-CoA (R00405, EC 6.2.1.5). Catalysed by succinyl-CoA synthetase alpha subunit: sucD (MMAB1_1165); succinyl-CoA synthetase beta subunit: sucC (MMAB1_1166).
(5) Succinate <=> Fumarate. Reaction R02164. No gene is listed for this step.
(6) Fumarate <=> (S)-Malate. (S)-Malate <=> Fumarate + H2O (R01082, EC 4.2.1.2). Catalysed by fumarate hydratase subunit alpha: MMAB1_1173; fumarate hydratase subunit beta: MMAB1_1172.
(7) (S)-Malate <=> Oxaloacetate. (S)-Malate + NAD+ <=> Oxaloacetate + NADH + H+ (R00342, EC 1.1.1.37). Catalysed by malate dehydrogenase: mdhA (MMAB1_1116), mdh (MMAB1_3447).

[Further reactions]
Pyruvate <=> Acetyl-CoA. 2 Reduced ferredoxin + Acetyl-CoA + CO2 + 2 H+ <=> 2 Oxidized ferredoxin + Pyruvate + CoA (R01196, EC 1.2.7.1, 1.2.7.11). Catalysed by pyruvate ferredoxin oxidoreductase alpha subunit: porA (MMAB1_0890), MMAB1_1696; pyruvate ferredoxin oxidoreductase beta subunit: porB (MMAB1_0889); pyruvate ferredoxin oxidoreductase delta subunit: porD (MMAB1_0891), porD (MMAB1_1700); pyruvate ferredoxin oxidoreductase gamma subunit: MMAB1_0893, porC (MMAB1_1699); 2-oxoglutarate/2-oxoacid ferredoxin oxidoreductase subunit alpha: MMAB1_0296, korA; 2-oxoglutarate/2-oxoacid ferredoxin oxidoreductase subunit beta: MMAB1_0295, korB.
Pyruvate => Oxaloacetate. ATP + Pyruvate + HCO3- <=> ADP + Orthophosphate + Oxaloacetate (R00344, EC 6.4.1.1). Catalysed by pyruvate carboxylase subunit A: accC (MMAB1_2527); pyruvate carboxylase subunit B: pycB (MMAB1_2526).

[Compounds on the reference map, across all species]
Pyruvate; Acetyl-CoA; 2-Oxoglutarate; Oxaloacetate; Succinate; Thiamin diphosphate; Phosphoenolpyruvate; Succinyl-CoA; Fumarate; (S)-Malate; Citrate; Isocitrate; cis-Aconitate; 2-(alpha-Hydroxyethyl)thiamine diphosphate; Oxalosuccinate; 3-Carboxy-1-hydroxypropyl-ThPP; Enzyme N6-(lipoyl)lysine; Enzyme N6-(dihydrolipoyl)lysine; [Dihydrolipoyllysine-residue succinyltransferase] S-succinyldihydrolipoyllysine; [Dihydrolipoyllysine-residue acetyltransferase] S-acetyldihydrolipoyllysine

[Modules complete in this genome]
Pyruvate oxidation, pyruvate => acetyl-CoA (M00307)

[Related pathways]
Glycolysis / Gluconeogenesis; Fatty acid biosynthesis; Fatty acid degradation; Oxidative phosphorylation; Arginine biosynthesis; Alanine, aspartate and glutamate metabolism; Valine, leucine and isoleucine degradation; Tyrosine metabolism; D-Amino acid metabolism; Glyoxylate and dicarboxylate metabolism
